L-rhamnose degradation in Acetonema longum DSM 6540

Class: Carbohydrate degradation. Proteins placed by automatic annotation (unreviewed entries).

Sub-pathway: glycerone phosphate from L-rhamnose
Step 1 of 3: L-rhamnose isomerase (EC 5.3.1.14). Genes: rhaA (ALO_02986, F7NEY0)
  L-rhamnopyranose = L-rhamnulose [RHEA:23160]
Step 3 of 3: rhamnulose-1-phosphate aldolase (EC 4.1.2.19). Genes: rhaD (ALO_02991, F7NEY1)
  L-rhamnulose 1-phosphate = (S)-lactaldehyde + dihydroxyacetone phosphate [RHEA:19689]
